# Cellular respiration > oxidative phosphorylation > cytochrome c reductase complex > component QCR7

Organism: Ananas comosus
Source: MapMan bin assignment (PLAZA 5.0)

Genes assigned to this bin (2):
- Aco021806
- Aco021804

Identifier: 2.4.3.6
Parent bin: Cellular respiration > oxidative phosphorylation > cytochrome c reductase complex
